Pathway: DNA replication - Gaoshiqia hydrogeniformans
KEGG pathway ghy03030
Organism: Gaoshiqia hydrogeniformans (Prokaryotes > Bacteria > Bacteroidota > Gaoshiqia)
Derived from the reference map by orthology, which does not show that the pathway is active here.
Only part of this genome's gene assignments is listed here.
Class: Genetic Information Processing > Replication and repair

Genes
* ligA (ACOIT5_00980): DNA ligase (NAD+) [K01972; EC 6.5.1.2]
* dnaB (ACOIT5_04480): replicative DNA helicase [K02314; EC 5.6.2.3]
* dnaG (ACOIT5_19965): DNA primase [K02316; EC 2.7.7.101]
* polA (ACOIT5_06785): DNA polymerase I [K02335; EC 2.7.7.7]
* dnaE (ACOIT5_09785): DNA polymerase III subunit alpha [K02337; EC 2.7.7.7]
* dnaN (ACOIT5_13145): DNA polymerase III subunit beta [K02338; EC 2.7.7.7]
* ACOIT5_17560: DNA polymerase III subunit gamma/tau [K02343; EC 2.7.7.7]
* rnhA (ACOIT5_05470): ribonuclease HI [K03469; EC 3.1.26.4]
